# Bacterial secretion system - Pseudomonas wayambapalatensis
KEGG pathway pwy03070
Organism: Pseudomonas wayambapalatensis (Prokaryotes > Bacteria > other Gammaproteobacteria > Pseudomonas)
The steps and any description are KEGG's general ones. This genome's genes are matched to them by orthology.
Class: Environmental Information Processing > Membrane transport

## Genes
HU734_003375: TolC family outer membrane protein [K12340]
sctJ (HU734_019045): type III secretion inner membrane ring lipoprotein SctJ [K03222]
sctR (HU734_019015): type III secretion system export apparatus subunit SctR [K03226]
HU734_019010: flagellar biosynthetic protein FliQ [K03227]
sctT (HU734_019005): type III secretion system export apparatus subunit SctT [K03228]
HU734_019000: EscU/YscU/HrcU family type III secretion system export apparatus switch protein [K03229]
sctV (HU734_019080): type III secretion system export apparatus subunit SctV [K03230]
HU734_019030: FliI/YscN family ATPase [K03224; EC 7.4.2.8]
HU734_019020: FliM/FliN family flagellar motor switch protein [K03225]
HU734_019035: HrpE/YscL family type III secretion apparatus protein [K03223]
HU734_015375: secretin and TonB N-terminal domain-containing protein [K02453]
gspD (HU734_020490): type II secretion system secretin GspD [K02453]
HU734_020495: pilus assembly protein PilZ [K02452]
HU734_012560: type II secretion system F family protein [K02455]
gspF (HU734_020480): type II secretion system inner membrane protein GspF [K02455]
gspG (HU734_012565): type II secretion system major pseudopilin GspG [K02456]
HU734_015365: type II secretion system GspH family protein [K02456]
HU734_015370: type II secretion system GspH family protein [K02456]
gspG (HU734_020475): type II secretion system major pseudopilin GspG [K02456]
gspH (HU734_020470): type II secretion system minor pseudopilin GspH [K02457]
HU734_020465: type II secretion system protein [K02458]
HU734_020460: prepilin-type N-terminal cleavage/methylation domain-containing protein [K02459]
gspK (HU734_020510): type II secretion system minor pseudopilin GspK [K02460]
HU734_020455: type II secretion system protein GspL [K02461]
HU734_001630: GspE/PulE family protein [K02454; EC 7.4.2.8]
HU734_015400: GspE/PulE family protein [K02454; EC 7.4.2.8]
tadA (HU734_020485): Flp pilus assembly complex ATPase component TadA [K02454; EC 7.4.2.8]
secD (HU734_005125): protein translocase subunit SecD [K03072]
secF (HU734_005130): protein translocase subunit SecF [K03074]
secE (HU734_023695): preprotein translocase subunit SecE [K03073]
secG (HU734_022425): preprotein translocase subunit SecG [K03075]
secY (HU734_023530): preprotein translocase subunit SecY [K03076]
yajC (HU734_005120): preprotein translocase subunit YajC [K03210]
yidC (HU734_000905): membrane protein insertase YidC [K03217]
secA (HU734_005770): preprotein translocase subunit SecA [K03070; EC 7.4.2.8]
ftsY (HU734_002060): signal recognition particle-docking protein FtsY [K03110]
secB (HU734_002350): protein-export chaperone SecB [K03071]
ffh (HU734_020375): signal recognition particle protein [K03106; EC 3.6.5.4]
HU734_002865: twin-arginine translocase TatA/TatE family subunit [K03116]
tatA (HU734_020515): twin-arginine translocase TatA/TatE family subunit [K03116]
tatB (HU734_002860): Sec-independent protein translocase protein TatB [K03117]
tatB (HU734_020520): Sec-independent protein translocase protein TatB [K03117]
tatC (HU734_002855): twin-arginine translocase subunit TatC [K03118]
tatC (HU734_020525): twin-arginine translocase subunit TatC [K03118]
HU734_020430: ShlB/FhaC/HecB family hemolysin secretion/activation protein [K11017]
HU734_020435: hemagglutinin repeat-containing protein [K11016]
HU734_002390: type VI secretion system tip protein VgrG [K11904]
vgrG (HU734_016035): type VI secretion system tip protein VgrG [K11904]
HU734_002415: type VI secretion system tube protein Hcp [K11903]
HU734_016030: Hcp family type VI secretion system effector [K11903]
tssJ (HU734_002440): type VI secretion system lipoprotein TssJ [K11906]
tssJ (HU734_016015): type VI secretion system lipoprotein TssJ [K11906]
tssM (HU734_002455): type VI secretion system membrane subunit TssM [K11891]
tssM (HU734_015970): type VI secretion system membrane subunit TssM [K11891]
HU734_002450: DotU family type VI secretion system protein [K11892]
icmH (HU734_016025): type IVB secretion system protein IcmH/DotU [K11892]
tssH (HU734_002395): type VI secretion system ATPase TssH [K11907]
HU734_002470: protein kinase [K11912; EC 2.7.11.1]
tagH (HU734_002435): type VI secretion system-associated FHA domain protein TagH [K11913]
HU734_002465: protein phosphatase 2C domain-containing protein [K11915; EC 3.1.3.16]
